Organism: Chryseotalea sanaruensis. Proteins placed by automatic annotation (unreviewed entries).

Other members. Genes: SanaruYs_21810 (A0A401UAN4)

Pathway: L-proline biosynthesis (amino-acid biosynthesis) in Chryseotalea sanaruensis.
